MapMan bin: Protein modification > phosphorylation > protein serine/threonine phosphatase superfamily > PPP Fe-Zn-dependent phosphatase families > PP2A-class  phosphatase complexes > scaffold component A
Species: Zostera marina
Database: MapMan bin assignment (PLAZA 5.0)
Identifier: 18.4.25.1.2.1
Parent bin: Protein modification > phosphorylation > protein serine/threonine phosphatase superfamily > PPP Fe-Zn-dependent phosphatase families > PP2A-class  phosphatase complexes

Genes assigned to this bin (4):
Zosma03g02740 Zosma03g04020 Zosma03g25490 Zosma03g18350
